# Amino acid metabolism > biosynthesis > shikimate family > phenylalanine and tyrosine

Organism: Eragrostis curvula
Source: MapMan bin assignment (PLAZA 5.0)

Amino acid metabolism > biosynthesis > shikimate family > phenylalanine and tyrosine > chorismate mutase (4):
EJB05_48879, EJB05_24608, EJB05_16883, EJB05_00853

Amino acid metabolism > biosynthesis > shikimate family > phenylalanine and tyrosine > prephenate aminotransferase (PPA-AT) (2):
EJB05_18297, EJB05_18279

Amino acid metabolism > biosynthesis > shikimate family > phenylalanine and tyrosine > arogenate dehydrogenase (ADH) (6):
EJB05_40992, EJB05_41017, EJB05_41151, EJB05_41003, EJB05_40997, EJB05_41006

Amino acid metabolism > biosynthesis > shikimate family > phenylalanine and tyrosine > arogenate dehydratase (ADT) (7):
EJB05_07065, EJB05_00074, EJB05_00064, EJB05_03154, EJB05_03165, EJB05_10384, EJB05_23662

Identifier: 4.1.5.2
Parent bin: Amino acid metabolism > biosynthesis > shikimate family
Child terms with annotated genes: Amino acid metabolism > biosynthesis > shikimate family > phenylalanine and tyrosine > chorismate mutase (4); Amino acid metabolism > biosynthesis > shikimate family > phenylalanine and tyrosine > prephenate aminotransferase (PPA-AT) (2); Amino acid metabolism > biosynthesis > shikimate family > phenylalanine and tyrosine > arogenate dehydrogenase (ADH) (6); Amino acid metabolism > biosynthesis > shikimate family > phenylalanine and tyrosine > arogenate dehydratase (ADT) (7)
